Organism: Allium sativum
Source: MapMan bin assignment (PLAZA 5.0)

Genes assigned to this bin (2):
- Asa2G03287
- Asa2G03286

MapMan bin: Cytoskeleton organisation > microtubular network > microtubule Tubulin heterodimer formation > gamma-Tubulin Ring Complex (gamma-TuRC) > component GCP5
Identifier: 20.1.2.1.5
Parent bin: Cytoskeleton organisation > microtubular network > microtubule Tubulin heterodimer formation > gamma-Tubulin Ring Complex (gamma-TuRC)
